Biosynthesis of siderophore group nonribosomal peptides - Mycolicibacterium parafortuitum
KEGG pathway mpat01053
Organism: Mycolicibacterium parafortuitum (Prokaryotes > Bacteria > Actinomycetota > Mycolicibacterium)
Genes are placed on KEGG's reference pathway by orthology. The organism may not use every step.
Only part of this genome's gene assignments is listed here.
Class: Metabolism > Metabolism of terpenoids and polyketides

Genes:
  mbtD (MPNTM1_03292): mycobactin polyketide synthetase MbtD [K04791]
